One subsystem of EMBL GEMs Gordonia hirsuta DSM 44140 NBRC 16056, a genome-scale metabolic model of Gordonia hirsuta DSM 44140 NBRC 16056: 13 reactions and 8 genes.
The model file names no subsystems; reactions are grouped by the subsystem or pathway that their identifiers have in BiGG, VMH, KEGG or MetaCyc, so a group may be only a fragment of its pathway.

reaction | equation | compartment | EC | gene rule | PMID
Palmitoyl CoA desaturase  n C160CoA   n C161CoA | H+ + NADPH + O2 + Palmitoyl-CoA (n-C16:0CoA) => 2 H2O + Hexadecenoyl-CoA (n-C16:1CoA) + NADP+ | cytosol | 1.14.19.1 | WP_005942568.1 | -
Stearoyl CoA desaturase  n C180CoA   n C181CoA | H+ + NADPH + O2 + Stearoyl-CoA (n-C18:0CoA) => 2 H2O + NADP+ + Octadecenoyl-CoA (n-C18:1CoA) | cytosol | 1.14.19.1 | WP_005942017.1 or WP_005943510.1 | -
Fatty acid synthase  n C140 | Dodecanoate (n-C12:0) + 3 H+ + Malonyl-CoA + 2 NADPH => CO2 + CoA + H2O + 2 NADP+ + Tetradecanoate (n-C14:0) | cytosol | 2.3.1.85 | WP_005939467.1 | -
Fatty acid oxidation (tetradecanoate) | ATP + 7 CoA + 6 FAD + 6 H2O + 6 NAD+ + Tetradecanoate (n-C14:0) => 7 Acetyl-CoA + AMP + 6 FADH2 + 6 H+ + 6 NADH + Diphosphate | cytosol | - | WP_005937859.1 and WP_005940684.1 and WP_005940689.1 and WP_005943113.1 | -
Fatty acid synthase  n C161 | 4 H+ + Malonyl-CoA + 3 NADPH + O2 + Tetradecanoate (n-C14:0) => CO2 + CoA + 3 H2O + Hexadecenoate (n-C16:1) + 3 NADP+ | cytosol | - | - | -
FAO11 | ATP + 8 CoA + 6 FAD + 7 H2O + Hexadecenoate (n-C16:1) + 7 NAD+ => 8 Acetyl-CoA + AMP + 6 FADH2 + 7 H+ + 7 NADH + Diphosphate | cytosol | - | WP_005937859.1 and WP_005940684.1 and WP_005940689.1 and WP_005943113.1 | -
PLCD | H2O + Phosphatidyl 1D myo inositol => 1,2-Diacyl-sn-glycerol (dihexadecanoyl, n-C16:0) + H+ + 1D-myo-Inositol 1-phosphate | cytosol | - | - | -
PLIPA1E160 | H2O + Phosphatidylethanolamine (dihexadecanoyl, n-C16:0) => 2-Acyl-sn-glycero-3-phosphoethanolamine (n-C16:0) + H+ + Hexadecanoate (n-C16:0) | cytosol | 3.1.1.32 | - | -
Fatty acid oxidation (n-C16:0) | ATP + 8 CoA + 7 FAD + 7 H2O + Hexadecanoate (n-C16:0) + 7 NAD+ => 8 Acetyl-CoA + AMP + 7 FADH2 + 7 H+ + 7 NADH + Diphosphate | cytosol | - | WP_005937859.1 and WP_005940684.1 and WP_005940689.1 and WP_005943113.1 | -
Fatty acid synthase  n C181 | 4 H+ + Hexadecanoate (n-C16:0) + Malonyl-CoA + 3 NADPH + O2 => CO2 + CoA + 3 H2O + 3 NADP+ + Octadecenoate (n-C18:1) | cytosol | - | - | -
FAO10 | ATP + 9 CoA + 7 FAD + 8 H2O + 8 NAD+ + Octadecenoate (n-C18:1) => 9 Acetyl-CoA + AMP + 7 FADH2 + 8 H+ + 8 NADH + Diphosphate | cytosol | - | WP_005937859.1 and WP_005940684.1 and WP_005940689.1 and WP_005943113.1 | -
PLIPA1E180 | H2O + Phosphatidylethanolamine (dioctadecanoyl, n-C18:0) => 2-Acyl-sn-glycero-3-phosphoethanolamine (n-C18:0) + H+ + Octadecanoate (n-C18:0) | cytosol | 3.1.1.32 | - | -
Fatty acid oxidation (octadecanoate) | ATP + 9 CoA + 8 FAD + 8 H2O + 8 NAD+ + Octadecanoate (n-C18:0) => 9 Acetyl-CoA + AMP + 8 FADH2 + 8 H+ + 8 NADH + Diphosphate | cytosol | - | WP_005937859.1 and WP_005940684.1 and WP_005940689.1 and WP_005943113.1 | -

Genes: WP_005942568.1, WP_005942017.1, WP_005943510.1, WP_005937859.1, WP_005940684.1, WP_005940689.1, WP_005943113.1, WP_005939467.1

Subsystem: Fatty Acid Metabolism